Pathway: Sulfur metabolism - Nocardia wallacei
KEGG pathway nwl00920
Organism: Nocardia wallacei (Prokaryotes > Bacteria > Actinomycetota > Nocardia)
Derived from the reference map by orthology, which does not show that the pathway is active here.
Class: Metabolism > Energy metabolism

Sulfur is an essential element for life and the metabolism of organic sulfur compounds plays an important role in the global sulfur cycle. Sulfur occurs in various oxidation states ranging from +6 in sulfate to -2 in sulfide (H2S). Sulfate reduction can occur in both an energy consuming assimilatory pathway and an energy producing dissimilatory pathway. The assimilatory pathway, which is found in a wide range of organisms, produces reduced sulfur compounds for the biosynthesis of S-containing amino acids and does not lead to direct excretion of sulfide. In the dissimilatory pathway, which is restricted to obligatory anaerobic bacterial and archaeal lineages, sulfate (or sulfur) is the terminal electron acceptor of the respiratory chain producing large quantities of inorganic sulfide. Both pathways start from the activation of sulfate by reaction with ATP to form adenylyl sulfate (APS). In the assimilatory pathway APS is converted to 3'-phosphoadenylyl sulfate (PAPS) and then reduced to sulfite, and sulfite is further reduced to sulfide by the assimilatory sulfite reductase. In the dissimilatory pathway APS is directly reduced to sulfite, and sulfite is further reduced to sulfide by the dissimilatory sulfite reductase. The capacity for oxidation of sulfur is quite widespread among bacteria and archaea, comprising phototrophs and chemolithoautotrophs. The SOX (sulfur-oxidation) system is a well-known sulfur oxidation pathway and is found in both photosynthetic and non-photosynthetic sulfur-oxidizing bacteria. Green sulfur bacteria and purple sulfur bacteria carry out anoxygenic photosynthesis with reduced sulfur compounds such as sulfide and elemental sulfur, as well as thiosulfate (in some species with the SOX system), as the electron donor for photoautotrophic growth. In some chemolithoautotrophic sulfur oxidizers (such as Thiobacillus denitrificans), it has been suggested that dissimilatory sulfur reduction enzymes operate in the reverse direction, forming a sulfur oxidation pathway from sulfite to APS and then to sulfate.

Assimilatory sulfate reduction, sulfate => H2S (module M00176, complete in this genome)
(1) Sulfate <=> Adenylyl sulfate. ATP + Sulfate <=> Diphosphate + Adenylyl sulfate (R00529, EC 2.7.7.4). Catalysed by bifunctional enzyme CysN/CysC: cysC (NWFMUON74_48930); sulfate adenylyltransferase subunit 1: NWFMUON74_53430; sulfate adenylyltransferase subunit 2: cysD (NWFMUON74_48940), NWFMUON74_53420.
(2) Adenylyl sulfate => 3'-Phosphoadenylyl sulfate. ATP + Adenylyl sulfate <=> ADP + 3'-Phosphoadenylyl sulfate (R00509, EC 2.7.1.25). Catalysed by bifunctional enzyme CysN/CysC: cysC.
(3) 3'-Phosphoadenylyl sulfate => Sulfite. Thioredoxin + 3'-Phosphoadenylyl sulfate <=> Thioredoxin disulfide + Sulfite + Adenosine 3',5'-bisphosphate (R02021, EC 1.8.4.8). Catalysed by phosphoadenosine phosphosulfate reductase: cysH (NWFMUON74_53410).
(4) Sulfite <=> Hydrogen sulfide. Hydrogen sulfide + 3 NADP+ + 3 H2O <=> Sulfite + 3 NADPH + 3 H+ (R00858, EC 1.8.1.2). Catalysed by sulfite reductase (NADPH) flavoprotein alpha-component: NWFMUON74_65290. Alternatively: Hydrogen sulfide + 6 Oxidized ferredoxin + 3 H2O <=> Sulfite + 6 Reduced ferredoxin + 6 H+ (R00859, EC 1.8.7.1). Catalysed by sulfite reductase (ferredoxin): NWFMUON74_53400.

Further reactions
  3'-Phosphoadenylyl sulfate => Adenylyl sulfate. 3'-Phosphoadenylyl sulfate + H2O <=> Adenylyl sulfate + Orthophosphate (R00508, EC 3.1.3.7). Catalysed by 3'(2'), 5'-bisphosphate nucleotidase: NWFMUON74_51060; bifunctional oligoribonuclease and PAP phosphatase NrnA: NWFMUON74_22650.
  O-Succinyl-L-homoserine + Hydrogen sulfide => Succinate + L-Homocysteine. O-Succinyl-L-homoserine + Hydrogen sulfide <=> L-Homocysteine + Succinate (R01288, EC 2.5.1.48, 2.5.1.-). Catalysed by cystathionine gamma-synthase: NWFMUON74_11070; O-succinylhomoserine sulfhydrylase: metZ (NWFMUON74_67740).
  Thiosulfate => Sulfite. Thiosulfate + Cyanide ion <=> Sulfite + Thiocyanate (R01931, EC 2.8.1.1). Catalysed by thiosulfate/3-mercaptopyruvate sulfurtransferase: NWFMUON74_06070, NWFMUON74_60110, sseA (NWFMUON74_60550).
  L-Homoserine => O-Succinyl-L-homoserine. Succinyl-CoA + L-Homoserine <=> CoA + O-Succinyl-L-homoserine (R01777, EC 2.3.1.46). Catalysed by homoserine O-acetyltransferase/O-succinyltransferase: metX (NWFMUON74_62510).
  Alkanesulfonate => Sulfite. Alkanesulfonate + Reduced FMN + Oxygen <=> Aldehyde + FMN + Sulfite + H2O (R07210, EC 1.14.14.5). Catalysed by FMN reductase: NWFMUON74_27460, NWFMUON74_51020; alkanesulfonate monooxygenase: NWFMUON74_02280.
  Dimethyl sulfone => Methanesulfonic acid. Dimethyl sulfone + 2 Reduced FMN + 2 Oxygen <=> Methanesulfonic acid + Formaldehyde + 2 FMN + 2 H2O (R10203, EC 1.14.14.35). Catalysed by dimethylsulfone monooxygenase: NWFMUON74_45090.
  Methanesulfonic acid => Sulfite. Methanesulfonic acid + Reduced FMN + Oxygen <=> FMN + Sulfite + H2O + Formaldehyde (R10206, EC 1.14.14.34, 1.14.14.5). Catalysed by FMN reductase: NWFMUON74_27460, NWFMUON74_51020; alkanesulfonate monooxygenase: NWFMUON74_02280.

Other genes on the map
  NWFMUON74_53550: putative sulfate ABC transporter, sulfate-binding protein SubI [K23163]
  cysT (NWFMUON74_53540): sulfate ABC transporter permease subunit CysT [K02046]
  cysW (NWFMUON74_53530): sulfate ABC transporter permease subunit CysW [K02047]
  cysA (NWFMUON74_53520): sulfate/thiosulfate import ATP-binding protein CysA [K02045; EC 7.3.2.3]
  ssuA_1 (NWFMUON74_02290): ABC transporter substrate-binding protein [K15553]
  NWFMUON74_02560: putative nitrate ABC transporter, periplasmic protein [K15553]
  ssuA_2 (NWFMUON74_47800): nitrate ABC transporter substrate-binding protein [K15553]
  NWFMUON74_57970: hypothetical protein [K15553]
  ssuC_1 (NWFMUON74_02310): ABC transporter permease [K15554]
  NWFMUON74_02550: putative nitrate ABC transporter, permease protein [K15554]
  ssuC_2 (NWFMUON74_47790): ABC transporter permease [K15554]
  ssuC_3 (NWFMUON74_57980): ABC transporter permease [K15554]
  ssuB1_1 (NWFMUON74_02300): aliphatic sulfonates import ATP-binding protein SsuB 1 [K15555; EC 7.6.2.14]
  NWFMUON74_02540: putative nitrate ABC transporter, ATP-binding protein [K15555; EC 7.6.2.14]
  ssuB (NWFMUON74_47780): mannosyltransferase [K15555; EC 7.6.2.14]
  ssuB1_2 (NWFMUON74_57990): aliphatic sulfonates import ATP-binding protein SsuB 1 [K15555; EC 7.6.2.14]

Modules complete in this genome
  Assimilatory sulfate reduction, sulfate => H2S (M00176)
